Organism: Aspergillus ruber CBS 135680. Proteins placed by automatic annotation (unreviewed entries).

Other members. Genes: EURHEDRAFT_401481 (A0A017SHF0), EURHEDRAFT_410693 (A0A017SIW8)

Pathway: protein neddylation (protein modification) in Aspergillus ruber CBS 135680.
